Coenzyme metabolism > biotin biosynthesis > bifunctional diaminopelargonic acid (DAPA) aminotransferase and dethiobiotin synthetase
Oryza brachyantha, MapMan bin assignment (PLAZA 5.0)

Identifier: 7.6.2
Parent bin: Coenzyme metabolism > biotin biosynthesis

Genes assigned to this bin (1):
- OB08G17220
